EIF5A hypusination in Raphanus sativus

Class: Protein modification. Proteins placed by automatic annotation (unreviewed entries).

Member: deoxyhypusine monooxygenase (EC 1.14.99.29). Genes: LOC108817939 (A0A6J0KGV7)
  [eIF5A protein]-deoxyhypusine + AH2 + O2 = [eIF5A protein]-hypusine + A + H2O [RHEA:14101]
